# LIF
Organism: Canis lupus familiaris

Receptors in cell-cell communication lists:
1. IL6ST: listed by ConnectomeDB2025; inferred from the human pair; PMID 16051226, 9568895
2. LIFR (Leukemia inhibitory factor receptor): listed by ConnectomeDB2025; inferred from the human pair; PMID 12601009, 16051226
3. LRP1: listed by ConnectomeDB2025; inferred from the human pair; PMID 36028175